Organism: Paludibacterium paludis BCRC 80514, genome GCF_018802605.1 (Betaproteobacteria); 42 of 67 orthologous groups of one pathway present.

- DusA, tRNA-dihydrouridine synthase (COG0042; EC 1.3.1.91): JNO50_RS01325 (WP_189533672.1, 340 aa), JNO50_RS03275 (WP_189533354.1, 343 aa), JNO50_RS10345 (WP_189533014.1, 315 aa)
- MiaA, tRNA A37 N6-isopentenylltransferase MiaA (COG0324; EC 2.5.1.75): JNO50_RS05725 (WP_229804560.1, 324 aa)
- MiaB, tRNA A37 methylthiotransferase MiaB (COG0621; EC 2.8.4.3): JNO50_RS17600 (WP_189534255.1, 444 aa)
- TsaB, tRNA A37 threonylcarbamoyladenosine modification protein TsaB (COG1214): JNO50_RS04805 (WP_189535222.1, 221 aa)
- TsaC, tRNA A37 threonylcarbamoyladenosine synthetase subunit TsaC/SUA5/YrdC (COG0009; EC 2.7.7.87): JNO50_RS01345 (WP_189533664.1, 201 aa), JNO50_RS15555 (WP_189530061.1, 206 aa)
- TsaD, tRNA A37 threonylcarbamoyltransferase TsaD (COG0533; EC 2.3.1.234): JNO50_RS06330 (WP_189531162.1, 341 aa)
- TsaE, tRNA A37 threonylcarbamoyladenosine biosynthesis protein TsaE (COG0802): JNO50_RS16790 (WP_189531757.1, 162 aa)
- TcdA, tRNA A37 threonylcarbamoyladenosine dehydratase (COG1179): JNO50_RS18430 (WP_189531941.1, 261 aa)
- Bud32, tRNA A37 threonylcarbamoyltransferase component Bud32 (COG3642): JNO50_RS15715 (WP_189530007.1, 311 aa)
- TrmB, tRNA G46 N7-methylase TrmB (COG0220; EC 2.1.1.33): JNO50_RS16590 (WP_189531480.1, 227 aa)
- TrmD, tRNA G37 N-methylase TrmD (COG0336; EC 2.1.1.228): JNO50_RS03820 (WP_189536176.1, 256 aa)
- MnmA, tRNA U34 2-thiouridine synthase MnmA/TrmU, contains the PP-loop ATPase domain (COG0482; EC 2.8.1.13): JNO50_RS05665 (WP_189532456.1, 354 aa)
- MnmC, tRNA U34 5-methylaminomethyl-2-thiouridine-forming methyltransferase MnmC (COG4121; EC 2.1.1.61): JNO50_RS06175 (WP_189531225.1, 659 aa)
- MnmE, tRNA U34 5-carboxymethylaminomethyl modifying GTPase MnmE/TrmE (COG0486): JNO50_RS18845 (WP_189532140.1, 448 aa)
- MnmG, tRNA U34 5-carboxymethylaminomethyl modifying enzyme MnmG/GidA (COG0445): JNO50_RS01800 (WP_189533495.1, 631 aa)
- PcnB, tRNA nucleotidyltransferase/poly(A) polymerase (COG0617; EC 2.7.7.72): JNO50_RS09395 (WP_189536055.1, 372 aa), JNO50_RS12385 (WP_189536288.1, 445 aa)
- QueA, S-adenosylmethionine:tRNA-ribosyltransferase-isomerase (queuine synthetase) (COG0809; EC 2.4.99.17): JNO50_RS16080 (WP_189530812.1, 344 aa)
- QueC, 7-cyano-7-deazaguanine synthase (queuosine biosynthesis) (COG0603; EC 6.3.4.20): JNO50_RS04555 (WP_189535138.1, 230 aa)
- QueD, 6-pyruvoyl-tetrahydropterin synthase (COG0720; EC 4.1.2.50): JNO50_RS19110 (WP_268248181.1, 123 aa)
- QueE, 7-carboxy-7-deazaguanine synthase NrdG/QueE (COG0602; EC:4.3.99.3): JNO50_RS04545 (WP_189535134.1, 209 aa), JNO50_RS11470 (WP_189534664.1, 159 aa)
- QueFC, NADPH-dependent 7-cyano-7-deazaguanine reductase QueF, C-terminal domain (COG0780; EC 1.7.1.13): JNO50_RS16325 (WP_189531399.1, 278 aa)
- QueG, Epoxyqueuosine reductase QueG (queuosine biosynthesis) (COG1600; EC 1.17.99.6): JNO50_RS16785 (WP_189531560.1, 365 aa)
- SelU, tRNA 2-selenouridine synthase SelU, contains rhodanese domain (COG2603; EC 2.5.1.-): JNO50_RS12915 (WP_189536629.1, 348 aa)
- SpoU, tRNA G18 (ribose-2'-O)-methylase SpoU (COG0566; EC 2.1.1.34): JNO50_RS04090 (WP_189536445.1, 247 aa), JNO50_RS10185 (WP_189532956.1, 266 aa)
- TadA, tRNA(Arg) A34 adenosine deaminase TadA (COG0590; EC 3.5.4.33): JNO50_RS04625 (WP_229804763.1, 238 aa)
- RluF, tRNA(Tyr)-35 pseudouridylate synthase RluF (COG1187): JNO50_RS00890 (WP_189532870.1, 234 aa), JNO50_RS03880 (WP_189536154.1, 210 aa), JNO50_RS06445 (WP_189531121.1, 242 aa), JNO50_RS17470 (WP_189534300.1, 233 aa)
- Tgt, Queuine/archaeosine tRNA-ribosyltransferase (COG0343; EC 2.4.2.29): JNO50_RS05755 (WP_189532500.1, 371 aa)
- TilS, tRNA(Ile)-lysidine synthase TilS/MesJ or tRNA-C32 2-thiocytidine synthase TtcA (COG0037; EC 6.3.4.19;EC 2.8.1.-): JNO50_RS12000 (WP_229804682.1, 439 aa), JNO50_RS17360 (WP_189534335.1, 318 aa)
- Trm4, tRNA-C34 or C48 C5-methylase Trm4/Trm9 (COG0144; EC:2.1.1.229;EC 2.1.1.-): JNO50_RS04165 (WP_189536510.1, 416 aa), JNO50_RS18165 (WP_189532035.1, 416 aa)
- Trm7, tRNA-C32/G34 (ribose-2'-O)-methylase Trm7 (COG0293; EC 2.1.1.205): JNO50_RS16660 (WP_189531744.1, 206 aa)
- TrmA, tRNA/tmRNA/rRNA uracil-C5-methylase, TrmA/RlmC/RlmD family (COG2265; EC 2.1.1.35;EC 2.1.1.189;EC 2.1.1.190): JNO50_RS05285 (WP_189532301.1, 522 aa)
- TrmJ, tRNA-C32,U32 (ribose-2'-O)-methylase TrmJ or a related methyltransferase (COG0565; EC 2.1.1.200): JNO50_RS03945 (WP_189536498.1, 256 aa)
- Dcm, tRNA-C38 C5-methylase DNMT2/TRDMT1 (COG0270; EC 2.1.1.204): JNO50_RS07985 (WP_189534568.1, 443 aa), JNO50_RS13855 (WP_189530661.1, 423 aa)
- CmoM, tRNA-U34 5-carboxymethoxyuridine methylase CmoM (COG2227; EC:2.1.1.-): JNO50_RS03580 (WP_189536845.1, 890 aa), JNO50_RS15385 (WP_189530116.1, 234 aa)
- TapT, tRNA-U47 aminocarboxypropyltransferase TapT (COG1187; EC:2.5.1.25): JNO50_RS00890 (WP_189532870.1, 234 aa), JNO50_RS03880 (WP_189536154.1, 210 aa), JNO50_RS06445 (WP_189531121.1, 242 aa), JNO50_RS17470 (WP_189534300.1, 233 aa)
- TrmL, tRNA(Leu) C34 or U34 (ribose-2'-O)-methylase TrmL, contains SPOUT domain (COG0219; EC 2.1.1.207): JNO50_RS18680 (WP_189531846.1, 154 aa)
- TrmO, tRNA (Thr-GGU) A37 N6-methylase (COG1720; EC 2.1.1.-): JNO50_RS01790 (WP_189533500.1, 239 aa)
- TrmR, tRNA 5-hydroxyU34 O-methylase TrmR/YrrM (COG4122; EC 2.1.1.-): JNO50_RS09925 (WP_189535382.1, 196 aa), JNO50_RS18300 (WP_189531987.1, 222 aa)
- Trm14, tRNA-G6 N2-methylase Trm14 (COG0116; EC 2.1.1.256): JNO50_RS03685 (WP_229804883.1, 384 aa)
- TruA, tRNA-U38,U39,U40 pseudouridine synthase TruA (COG0101; EC 5.4.99.12): JNO50_RS06285 (WP_189531179.1, 262 aa)
- TruB, tRNA-U55 pseudouridine synthase TruB (COG0130; EC 5.4.99.25): JNO50_RS08415 (WP_189534417.1, 306 aa)
- Tyw1, Wyosine [tRNA(Phe)-imidazoG37] synthetase (COG0731; EC 4.1.3.44): JNO50_RS07775 (WP_189535857.1, 301 aa)
Not found in this genome: MiaE (COG4445), Pcc1 (COG2892), Trm11 (COG1041), CCA1 (COG1746), Cgi121 (COG1617), Gcd14 (COG2519), Pus10 (COG1258), SEN2 (COG1676), Tan1 (COG1818), Thg1 (COG4021), TiaS (COG1571), TmcA (COG1444), TmcAL (COG1323), Trl1 (COG5324), Trm5 (COG2520), TrmFO (COG1206), CmoB (COG0500), TrmK (COG2384), TrmN6 (COG4123), TrmY (COG1901), Trm1 (COG1867), Trm10 (COG2419), TruD (COG0585), Tyw3 (COG1590),  (COG2117)

Pathway or system: tRNA modification.
